Organism: Leptospirillum ferrodiazotrophum. Proteins placed by automatic annotation (unreviewed entries).

Sub-pathway: AMP from ADP
Step 1 of 1: adenylate kinase (EC 2.7.4.3). Genes: adk (UBAL3_80420027, C6HW99)
  AMP + ATP = 2 ADP [RHEA:12973]

Sub-pathway: AMP from adenine
Step 1 of 1: adenine phosphoribosyltransferase (EC 2.4.2.7). Genes: apt (UBAL3_95450133, C6HZX5)
  AMP + diphosphate = 5-phospho-alpha-D-ribose 1-diphosphate + adenine [RHEA:16609]

Pathway: AMP biosynthesis via salvage pathway (purine metabolism) in Leptospirillum ferrodiazotrophum.
